Organism: Phyllostomus discolor. Proteins placed by automatic annotation (unreviewed entries).

Member: glycerone-phosphate O-acyltransferase (EC 2.3.1.42). Genes: GNPAT (A0A6J2N561)
  dihydroxyacetone phosphate + an acyl-CoA = a 1-acylglycerone 3-phosphate + CoA [RHEA:17657]
  dihydroxyacetone phosphate + hexadecanoyl-CoA = 1-hexadecanoylglycerone 3-phosphate + CoA [RHEA:40715]

Pathway: glycerophospholipid metabolism (membrane lipid metabolism) in Phyllostomus discolor.
